One subsystem of EMBL GEMs Aeromonas simiae CIP 107798, a genome-scale metabolic model of Aeromonas simiae CIP 107798: 19 reactions and 17 genes.
The model file names no subsystems; reactions are grouped by the subsystem or pathway that their identifiers have in BiGG, VMH, KEGG or MetaCyc, so a group may be only a fragment of its pathway.

1. Cystathionine b-lyase, EC 4.4.1.8
   L-Cystathionine + H2O => L-Homocysteine + Ammonium + Pyruvate  (cytosol)
   Genes: WP_042048630.1

2. Adenosylhomocysteinase, EC 3.3.1.1
   S-Adenosyl-L-homocysteine + H2O <=> Adenosine + L-Homocysteine  (cytosol)
   Genes: WP_042044826.1

3. Homocysteine S-methyltransferase, EC 2.1.1.10
   S-Adenosyl-L-methionine + L-Homocysteine => S-Adenosyl-L-homocysteine + H+ + L-Methionine  (cytosol)
   Genes: WP_042048351.1

4. S-adenosylhomocysteine nucleosidase, EC 3.2.2.9
   S-Adenosyl-L-homocysteine + H2O => Adenine + S-Ribosyl-L-homocysteine  (cytosol)
   Genes: WP_042045060.1 or WP_042046410.1

5. S-ribosylhomocysteine cleavage enzyme, EC 4.4.1.21
   S-Ribosyl-L-homocysteine => 4,5-dihydroxy-2,3-pentanedione + L-Homocysteine  (cytosol)
   Genes: WP_042045399.1

6. 4,5-dihydroxy-2,3-pentanedione cyclization (spontaneous)
   4,5-dihydroxy-2,3-pentanedione => (2R,4S)-2-methyl-2,4-dihydroxydihydrofuran-3-one  (cytosol)
   Genes: none (spontaneous)

7. (2R,4S)-2-methyl-2,3,3,4-tetrahydroxytetrahydrofuran synthesis (spontaneous)
   H2O + (2R,4S)-2-methyl-2,4-dihydroxydihydrofuran-3-one => (2R,4S)-2-methyl-2,3,3,4-tetrahydroxytetrahydrofuran  (cytosol)
   Genes: none (spontaneous)

8. Methionine synthase, EC 2.1.1.13
   5-Methyltetrahydrofolate + L-Homocysteine => H+ + L-Methionine + 5,6,7,8-Tetrahydrofolate  (cytosol)
   Genes: WP_042045930.1 or WP_042047429.1

9. Methionine adenosyltransferase, EC 2.5.1.6
   ATP + H2O + L-Methionine => S-Adenosyl-L-methionine + Phosphate + Diphosphate  (cytosol)
   Genes: WP_042046477.1

10. Cytosine 5 methyltransferase, EC 2.1.1.37
   S-Adenosyl-L-methionine + Cytosine <=> S-Adenosyl-L-homocysteine + H+ + 5-Methylcytosine  (cytosol)

11. Methionine g lyase, EC 4.4.1.11
   H2O + L-Methionine => 2-Oxobutanoate + Ammonium + Methanethiol  (cytosol)
   Genes: WP_042046142.1

12. Methionine oxidation (spontaneous)
   Hydrogen peroxide + L-Methionine => H2O + L-Methionine Sulfoxide  (cytosol)
   Genes: none (spontaneous)

13. L-methionine-S-oxide reductase, EC 1.8.4.14
   L-Methionine Sulfoxide + Reduced thioredoxin => H2O + L-Methionine + Oxidized thioredoxin  (cytosol)
   Genes: (WP_042045180.1 and WP_042045607.1) or (WP_042045180.1 and WP_042045949.1) or (WP_042045607.1 and WP_042047643.1) or (WP_042045949.1 and WP_042047643.1)

14. Methionine oxidation 2 (spontaneous)
   Hydrogen peroxide + L-Methionine => H2O + L-methionine-R-sulfoxide  (cytosol)
   Genes: none (spontaneous)

15. L-methionine-R-sulfoxide reductase, EC 1.8.4.14
   L-methionine-R-sulfoxide + Reduced thioredoxin => H2O + L-Methionine + Oxidized thioredoxin  (cytosol)
   Genes: (WP_042045015.1 and WP_042045180.1) or (WP_042045015.1 and WP_042047643.1)

16. METS, EC 2.1.1.13
   5-Methyltetrahydrofolate + L-Homocysteine => L-Methionine + 5,6,7,8-Tetrahydrofolate  (cytosol)
   Genes: WP_042045930.1 or WP_042047429.1

17. Homoserine O trans acetylase, EC 2.3.1.31
   Acetyl-CoA + L-Homoserine <=> Coenzyme A + O Acetyl L homoserine  (cytosol)

18. O acetylhomoserine  thiol  lyase, EC 2.5.1.49
   Hydrogen sulfide + O Acetyl L homoserine => Acetate + H+ + L-Homocysteine  (cytosol)
   Genes: WP_042047070.1

19. Homoserine O-succinyltransferase, EC 2.3.1.46
   L-Homoserine + Succinyl-CoA => Coenzyme A + O-Succinyl-L-homoserine  (cytosol)
   Genes: WP_042047097.1

Genes: WP_042044826.1, WP_042045060.1, WP_042046410.1, WP_042047070.1, WP_042048630.1, WP_042048351.1, WP_042047097.1, WP_042046477.1, WP_042046142.1, WP_042045930.1, WP_042047429.1, WP_042045180.1, WP_042045607.1, WP_042045949.1, WP_042047643.1, WP_042045015.1, WP_042045399.1

Subsystem: Methionine Metabolism